EMBL GEMs Paracoccus halophilus JCM 14014: Transport, Outer Membrane
Organism: Paracoccus halophilus JCM 14014
16 reactions and 6 genes.
The model file names no subsystems; reactions are grouped by the subsystem or pathway that their identifiers have in BiGG, VMH, KEGG or MetaCyc, so a group may be only a fragment of its pathway.

reaction | equation | compartment | EC | gene rule | PMID
3MBtex: 3-methylbutanoic acid transport via diffusion (extracellular to periplasm) | 3-Methylbutanoic acid [extracellular space] <=> 3-Methylbutanoic acid [periplasm] | several | - | WP_036740249.1 or WP_081967516.1 | -
4HBZtex: 4-Hydroxybenzoate transport (extracellular) | 4-Hydroxybenzoate [extracellular space] <=> 4-Hydroxybenzoate [periplasm] | several | - | WP_036740249.1 or WP_081967516.1 | -
ASO4tex: Arsenate transporter (extracellular to periplasm) | Arsenate [extracellular space] <=> Arsenate [periplasm] | several | - | WP_036740249.1 or WP_081967516.1 | -
BTOHtex: Butanol transport via diffusion (extracellular to periplasm) | Butanol [extracellular space] <=> Butanol [periplasm] | several | - | WP_036740249.1 or WP_081967516.1 | -
BZtex: Benzoate transport via diffusion (extracellular to periplasm) | Benzoate [extracellular space] <=> Benzoate [periplasm] | several | - | WP_036740249.1 or WP_081967516.1 | -
CONFRLtex: Conyferyl alcohol transport via diffusion  extracellular to periplasm | Coniferol [extracellular space] <=> Coniferol [periplasm] | several | - | - | -
CRO4tex: Cromate transport via diffusion (extracellular to periplasm) | Chromate [extracellular space] <=> Chromate [periplasm] | several | - | WP_036740249.1 or WP_081967516.1 | -
GUAtex: Guanine transport via diffusion (extracellular to periplasm) | Guanine [extracellular space] <=> Guanine [periplasm] | several | - | WP_036740249.1 or WP_081967516.1 | -
HPAtex: 4-hydroxyphenylacetate transport via diffusion (extracellular to periplasm) | 4-Hydroxyphenylacetate [extracellular space] <=> 4-Hydroxyphenylacetate [periplasm] | several | - | WP_036743203.1 | -
IBTtex: Isobutyrate transport via diffusion (extracellular to periplasm) | Isobutyrate [extracellular space] <=> Isobutyrate [periplasm] | several | - | WP_036740249.1 or WP_081967516.1 | -
K2L4Atex: KDO(2)-lipid IV A transport via vector (periplasm to extracellular) | KDO(2)-lipid IV(A) [periplasm] => KDO(2)-lipid IV(A) [extracellular space] | several | - | - | -
TOLtex: Toluene  outer membrane porin transport | Toluene [extracellular space] <=> Toluene [periplasm] | several | - | WP_036740249.1 or WP_081967516.1 | -
NOVBCNtex: Novobiocin transport via diffusion (extracellular to periplasm) | Novobiocin [extracellular space] <=> Novobiocin [periplasm] | several | - | none (spontaneous) | -
NOVBCNtpp: Novobiocin transport via TolC system | H+ [periplasm] + Novobiocin [periplasm] => H+ [cytosol] + Novobiocin [extracellular space] | several | - | WP_036742237.1 and WP_052081262.1 and WP_052081553.1 | -
RFAMPtex: Rifampin transport via diffusion (extracellular to periplasm) | Rifampin [extracellular space] <=> Rifampin [periplasm] | several | - | none (spontaneous) | -
RFAMPtpp: Rifampin transport via TolC system | H+ [periplasm] + Rifampin [periplasm] => H+ [cytosol] + Rifampin [extracellular space] | several | - | WP_036742237.1 and WP_052081262.1 and WP_052081553.1 | -

Genes: WP_036740249.1, WP_081967516.1, WP_036743203.1, WP_036742237.1, WP_052081262.1, WP_052081553.1